Organism: Pseudonocardia thermophila. Proteins placed by automatic annotation (unreviewed entries).

Sub-pathway: L-cysteine from L-homocysteine and L-serine
Step 1 of 2: cystathionine beta-synthase (EC 4.2.1.22). Genes: SAMN05443637_116137 (A0A1M6XAZ7)
  L-homocysteine + L-serine = L,L-cystathionine + H2O [RHEA:10112]

Pathway: L-cysteine biosynthesis (amino-acid biosynthesis) in Pseudonocardia thermophila.
